Isopentenyl diphosphate biosynthesis via DXP pathway in Candidatus Cryosericum septentrionale

Class: Isoprenoid biosynthesis. Proteins placed by automatic annotation (unreviewed entries).

Sub-pathway: isopentenyl diphosphate from 1-deoxy-D-xylulose 5-phosphate
Step 1 of 6: 1-deoxy-D-xylulose-5-phosphate reductoisomerase (EC 1.1.1.267). Genes: dxr (SMC1_00155, A0A398E4T3)
  2-C-methyl-D-erythritol 4-phosphate + NADP(+) = 1-deoxy-D-xylulose 5-phosphate + NADPH + H(+) [RHEA:13717]
Step 3 of 6: 4-(cytidine 5'-diphospho)-2-C-methyl-D-erythritol kinase (EC 2.7.1.148). Genes: ispE (SMC1_06150, A0A398E1T6)
  4-CDP-2-C-methyl-D-erythritol + ATP = 4-CDP-2-C-methyl-D-erythritol 2-phosphate + ADP + H(+) [RHEA:18437]
Step 4 of 6: 2-C-methyl-D-erythritol 2,4-cyclodiphosphate synthase (EC 4.6.1.12); 2-C-methyl-D-erythritol 4-phosphate cytidylyltransferase (EC 2.7.7.60). Genes: ispF (SMC1_01600, A0A398DP68)
  4-CDP-2-C-methyl-D-erythritol 2-phosphate = 2-C-methyl-D-erythritol 2,4-cyclic diphosphate + CMP [RHEA:23864]
  2-C-methyl-D-erythritol 4-phosphate + CTP + H(+) = 4-CDP-2-C-methyl-D-erythritol + diphosphate [RHEA:13429]
Step 5 of 6: (E)-4-hydroxy-3-methylbut-2-enyl-diphosphate synthase (flavodoxin) (EC 1.17.7.3). Genes: ispG (SMC1_00165, A0A398DUF6)
  (2E)-4-hydroxy-3-methylbut-2-enyl diphosphate + oxidized [flavodoxin] + H2O + 2 H(+) = 2-C-methyl-D-erythritol 2,4-cyclic diphosphate + reduced [flavodoxin] [RHEA:43604]
